# Selenocompound metabolism - Burkholderiales bacterium YL45
KEGG pathway bbay00450
Organism: Burkholderiales bacterium YL45 (Prokaryotes > Bacteria > Betaproteobacteria > unclassified Burkholderiales)
The steps and any description are KEGG's general ones. This genome's genes are matched to them by orthology.
Class: Metabolism > Metabolism of other amino acids

Reactions:
- L-Selenocystathionine => Selenohomocysteine. L-Selenocystathionine + H2O <=> Selenohomocysteine + Ammonia + Pyruvate (R04941, EC 4.4.1.13). Catalysed by cysteine-S-conjugate beta-lyase: A4V04_10985; cysteine-S-conjugate beta-lyase: A4V04_03800, A4V04_11505, A4V04_12990.
- L-Selenomethionine => Selenomethionyl-tRNA(Met). ATP + L-Selenomethionine + tRNA(Met) <=> AMP + Diphosphate + Selenomethionyl-tRNA(Met) (R04773, EC 6.1.1.10). Catalysed by methionyl-tRNA synthetase: A4V04_08545.
- Selenite => Hydrogen selenide. Hydrogen selenide + 3 NADP+ + 3 H2O <=> Selenite + 3 NADPH + 5 H+ (R03596, EC 1.8.1.9). Catalysed by thioredoxin reductase (NADPH): A4V04_00930, A4V04_08525.
- Methylselenic acid => Methaneselenol. 2 NADPH + 2 H+ + Methylselenic acid <=> 2 NADP+ + 2 H2O + Methaneselenol (R09372, EC 1.8.1.9). Catalysed by thioredoxin reductase (NADPH): A4V04_00930, A4V04_08525.
